A KEGG organism pathway
Organism: Blastococcus brunescens (Prokaryotes > Bacteria > Actinomycetota > Blastococcus)
The steps and any description are KEGG's general ones. This genome's genes are matched to them by orthology.

## Genes
* secD (U6N30_12250): protein translocase subunit SecD [K03072]
* secF (U6N30_12255): protein translocase subunit SecF [K03074]
* secE (U6N30_25385): preprotein translocase subunit SecE [K03073]
* yajC (U6N30_12245): preprotein translocase subunit YajC [K03210]
* yidC (U6N30_29920): membrane protein insertase YidC [K03217]
* U6N30_21585: hypothetical protein [K03106; EC 3.6.5.4]
* tatA (U6N30_14015): Sec-independent protein translocase subunit TatA [K03116]
* tatC (U6N30_14010): twin-arginine translocase subunit TatC [K03118]

Name of this pathway: Bacterial secretion system - Blastococcus brunescens
KEGG pathway bbrg03070
Class: Environmental Information Processing > Membrane transport
